Organism: Chenopodium quinoa
Source: MapMan bin assignment (MapMan store resource 546)

Genes assigned to this bin (3):
- aur62037675-ra
- aur62016361-ra
- aur62011542-ra

MapMan bin: Coenzyme metabolism > coenzyme A biosynthesis > phosphopantothenoylcysteine decarboxylase
Identifier: 7.4.4
Parent bin: Coenzyme metabolism > coenzyme A biosynthesis
